# Arginine biosynthesis - Drosophila yakuba
KEGG pathway dya00220
Organism: Drosophila yakuba (Eukaryotes > Animals > Insects > Diptera)
Projected from a reference pathway through KEGG orthologs, so not all of it need apply to this organism.
Class: Metabolism > Amino acid metabolism

## Ornithine-ammonia cycle (module M00978, partly present)
1) Ammonia => L-Glutamine. ATP + L-Glutamate + Ammonia <=> ADP + Orthophosphate + L-Glutamine (R00253, EC 6.3.1.2). Catalysed by glutamine synthetase: Dyak_GE15935, Dyak_GE16593.
2) L-Glutamine => Carbamoyl phosphate. 2 ATP + L-Glutamine + HCO3- + H2O <=> 2 ADP + Orthophosphate + L-Glutamate + Carbamoyl phosphate (R00575, EC 6.3.5.5). Catalysed by carbamoyl-phosphate synthase / aspartate carbamoyltransferase / dihydroorotase: Dyak_GE17287.
3) Carbamoyl phosphate => L-Citrulline. Reaction R01398. No gene is listed for this step.
4) L-Citrulline => N-(L-Arginino)succinate. ATP + L-Citrulline + L-Aspartate <=> AMP + Diphosphate + N-(L-Arginino)succinate (R01954, EC 6.3.4.5). Catalysed by argininosuccinate synthase: Dyak_GE25842.
5) N-(L-Arginino)succinate => L-Arginine. N-(L-Arginino)succinate <=> Fumarate + L-Arginine (R01086, EC 4.3.2.1). Catalysed by argininosuccinate lyase: Dyak_GE10720.
6) L-Arginine => CO2 + Ammonia. Reaction R13308. No gene is listed for this step.

## Further reactions
- N-Acetylornithine => L-Ornithine. N-Acetylornithine + H2O <=> Acetate + L-Ornithine (R00669, EC 3.5.1.14). Catalysed by aminoacylase: Dyak_GE10351, Dyak_GE10352, Dyak_GE10353, Dyak_GE10354, Dyak_GE10355, Dyak_GE24682, Dyak_GE24683.
- L-Arginine => L-Ornithine + Urea. L-Arginine + H2O <=> L-Ornithine + Urea (R00551, EC 3.5.3.1). Catalysed by arginase: Dyak_GE16619.
- L-Glutamate <=> Ammonia. L-Glutamate + NAD+ + H2O <=> 2-Oxoglutarate + Ammonia + NADH + H+ (R00243, EC 1.4.1.3). Catalysed by glutamate dehydrogenase (NAD(P)+): Dyak_GE10843, Dyak_GE23967.
- L-Glutamate <=> Ammonia. L-Glutamate + NADP+ + H2O <=> 2-Oxoglutarate + Ammonia + NADPH + H+ (R00248, EC 1.4.1.3). Catalysed by glutamate dehydrogenase (NAD(P)+): Dyak_GE10843, Dyak_GE23967.
- L-Arginine <=> L-Citrulline. 2 L-Arginine + 4 Oxygen + 3 NADPH + 3 H+ <=> 2 Nitric oxide + 2 L-Citrulline + 3 NADP+ + 4 H2O (R00557, EC 1.14.13.39). Catalysed by nitric-oxide synthase, brain: Dyak_GE13295.
- L-Glutamine => Ammonia. L-Glutamine + H2O <=> L-Glutamate + Ammonia (R00256, EC 3.5.1.2, 6.3.5.5). Catalysed by glutaminase: Dyak_GE13430; carbamoyl-phosphate synthase / aspartate carbamoyltransferase / dihydroorotase: Dyak_GE17287.
- 2-Oxoglutarate => L-Glutamate. L-Alanine + 2-Oxoglutarate <=> Pyruvate + L-Glutamate (R00258, EC 2.6.1.2). Catalysed by alanine transaminase: Dyak_GE17071.
- 2-Oxoglutarate => L-Glutamate. L-Aspartate + 2-Oxoglutarate <=> Oxaloacetate + L-Glutamate (R00355, EC 2.6.1.1). Catalysed by aspartate aminotransferase, cytoplasmic: Dyak_GE11758; aspartate aminotransferase, mitochondrial: Dyak_GE15280.
